Clusters of the STRING functional association network
Organism: Blastomyces parvus
Each line gives the genes, then the name.

GX51_07914 (1-aminocyclopropane-1-carboxylate deaminase); cnxH (Molybdopterin synthase catalytic subunit); GX51_07104 (Xanthine dehydrogenase, molybdopterin binding subunit); GX51_06406 (Xanthine dehydrogenase); GX51_05618 (Zn(2)-C6 fungal-type domain-containing protein); GX51_05425 (Zn(2)-C6 fungal-type domain-containing protein); GX51_05167 (Aminotran_5 domain-containing protein); GX51_04520 (Uncharacterized protein); GX51_04521 (Guanine deaminase); GX51_04186 (Molybdenum cofactor biosynthesis protein A); GX51_02399 (MOSC domain-containing protein); GX51_02035 (Amidohydro-rel domain-containing protein); GX51_02072 (Molybdopterin molybdenumtransferase); hxB (Molybdenum cofactor sulfurase) -> Purine nucleobase catabolic process, and Prosthetic group metabolic process
GX51_07104 (Xanthine dehydrogenase, molybdopterin binding subunit); GX51_06406 (Xanthine dehydrogenase); GX51_05167 (Aminotran_5 domain-containing protein); GX51_04520 (Uncharacterized protein); GX51_04521 (Guanine deaminase); hxB (Molybdenum cofactor sulfurase) -> [2Fe-2S]-binding, and Mo-molybdopterin cofactor sulfurase activity
GX51_07338 (Allantoinase); GX51_04716 (OHCU_decarbox domain-containing protein); GX51_03902 (Allantoicase); GX51_03728 (5-hydroxyisourate hydrolase); GX51_02794 (Uricase) -> Allantoin catabolic process, and Peroxisome
GX51_08309 (Phosphotyrosine protein phosphatase); GX51_08223 (Alkaline phosphatase); GX51_08002 (Thioredoxin); GX51_07924 (ATP-dependent (S)-NAD(P)H-hydrate dehydratase); GX51_06853 (Thiamine thiazole synthase); GX51_06832 (Pyridoxine biosynthesis protein pyroA); GX51_05445 (Uncharacterized protein); GX51_05447 (Solute carrier family 25, member 39/40); GX51_04993 (Metallophos domain-containing protein); GX51_04799 (Phosphomethylpyrimidine kinase); GX51_02914 (Pyridoxamine 5'-phosphate oxidase); GX51_03049 (NMT1 domain-containing protein); GX51_02991 (Uncharacterized protein); GX51_02890 (Pyridox_oxase_2 domain-containing protein); GX51_02881 (Nudix hydrolase domain-containing protein); GX51_02891 (Uncharacterized protein); GX51_02753 (Thiamine pyrophosphokinase); GX51_02087 (Pyridoxal kinase); GX51_00987 (Uncharacterized protein); GX51_01039 (Hydroxyethylthiazole kinase); GX51_01004 (Pyridoxal 5'-phosphate synthase, glutaminase subunit Pdx2); GX51_01035 (SGNH_hydro domain-containing protein); GX51_01034 (Uncharacterized protein); GX51_00672 (Uncharacterized protein); GX51_00269 (NAD(P)H-hydrate epimerase); GX51_00048 (3-phytase) -> Thiamine metabolism, and Vitamin B6 metabolic process
GX51_08309 (Phosphotyrosine protein phosphatase); GX51_08223 (Alkaline phosphatase); GX51_07924 (ATP-dependent (S)-NAD(P)H-hydrate dehydratase); GX51_06853 (Thiamine thiazole synthase); GX51_06832 (Pyridoxine biosynthesis protein pyroA); GX51_04993 (Metallophos domain-containing protein); GX51_04799 (Phosphomethylpyrimidine kinase); GX51_02914 (Pyridoxamine 5'-phosphate oxidase); GX51_03049 (NMT1 domain-containing protein); GX51_02890 (Pyridox_oxase_2 domain-containing protein); GX51_02881 (Nudix hydrolase domain-containing protein); GX51_02891 (Uncharacterized protein); GX51_02753 (Thiamine pyrophosphokinase); GX51_02087 (Pyridoxal kinase); GX51_00987 (Uncharacterized protein); GX51_01039 (Hydroxyethylthiazole kinase); GX51_01004 (Pyridoxal 5'-phosphate synthase, glutaminase subunit Pdx2); GX51_01035 (SGNH_hydro domain-containing protein); GX51_01034 (Uncharacterized protein); GX51_00269 (NAD(P)H-hydrate epimerase); GX51_00048 (3-phytase) -> Thiamine metabolism, and Vitamin B6 metabolic process
GX51_08309 (Phosphotyrosine protein phosphatase); GX51_08223 (Alkaline phosphatase); GX51_06853 (Thiamine thiazole synthase); GX51_04993 (Metallophos domain-containing protein); GX51_04799 (Phosphomethylpyrimidine kinase); GX51_03049 (NMT1 domain-containing protein); GX51_02881 (Nudix hydrolase domain-containing protein); GX51_02753 (Thiamine pyrophosphokinase); GX51_00987 (Uncharacterized protein); GX51_01039 (Hydroxyethylthiazole kinase); GX51_00048 (3-phytase) -> Thiamine-containing compound metabolic process, and Thiamine metabolism
GX51_04993 (Metallophos domain-containing protein); GX51_02881 (Nudix hydrolase domain-containing protein); GX51_02753 (Thiamine pyrophosphokinase); GX51_00987 (Uncharacterized protein); GX51_00048 (3-phytase) -> Vitamin B1 (thiamin) metabolism, and Thiamine metabolic process
GX51_07924 (ATP-dependent (S)-NAD(P)H-hydrate dehydratase); GX51_06832 (Pyridoxine biosynthesis protein pyroA); GX51_02914 (Pyridoxamine 5'-phosphate oxidase); GX51_02890 (Pyridox_oxase_2 domain-containing protein); GX51_02087 (Pyridoxal kinase); GX51_01004 (Pyridoxal 5'-phosphate synthase, glutaminase subunit Pdx2); GX51_00269 (NAD(P)H-hydrate epimerase) -> Vitamin B6 metabolic process, and Nicotinamide salvaging
GX51_08002 (Thioredoxin); GX51_05445 (Uncharacterized protein); GX51_05447 (Solute carrier family 25, member 39/40); GX51_02991 (Uncharacterized protein); GX51_00672 (Uncharacterized protein) -> Thioredoxin-disulfide reductase activity, and Mitochondrial carrier protein
GX51_07868 (Zn(2)-C6 fungal-type domain-containing protein); GX51_07446 (Uncharacterized protein); GX51_06123 (Uncharacterized protein); GX51_03851 (Uncharacterized protein); GX51_03737 (TLC domain-containing protein) -> Mixed, incl. TRAM/LAG1/CLN8 homology domain, and CorA, transmembrane region
GX51_08204 (Cytochrome c oxidase assembly protein COX19); GX51_06218 (zf-Tim10_DDP domain-containing protein); GX51_07646 (Uncharacterized protein); GX51_07182 (Cytochrome c); GX51_07051 (Solute carrier family 25 (Mitochondrial phosphate transporter), member); GX51_06706 (Uncharacterized protein); GX51_06051 (Sulfhydryl oxidase); GX51_06077 (zf-Tim10_DDP domain-containing protein); GX51_05704 (PUM-HD domain-containing protein); GX51_05790 (Solute carrier family 25 (Mitochondrial citrate transporter), member 1); GX51_05676 (Uncharacterized protein); GX51_05620 (Mitochondrial import inner membrane translocase subunit TIM50); GX51_05170 (Uncharacterized protein); GX51_05144 (Uncharacterized protein); GX51_05145 (CHCH domain-containing protein); GX51_05073 (Uncharacterized protein); GX51_04487 (Sulfhydryl oxidase); GX51_04403 (Uncharacterized protein); GX51_04224 (Uncharacterized protein); GX51_04278 (Mitochondrial import inner membrane translocase subunit tim10); GX51_03943 (Uncharacterized protein); GX51_03471 (BTB domain-containing protein); GX51_03485 (COX assembly mitochondrial protein); GX51_03143 (Uncharacterized protein); GX51_03276 (zf-Tim10_DDP domain-containing protein); GX51_03252 (Uncharacterized protein); GX51_03191 (Uncharacterized protein); GX51_03013 (Uncharacterized protein); GX51_02747 (CHCH domain-containing protein); GX51_02813 (Lactamase_B domain-containing protein); GX51_02832 (Mitochondrial import inner membrane translocase subunit tim16); GX51_02742 (Cytochrome c oxidase assembly protein subunit 11); GX51_02771 (Uncharacterized protein); GX51_02450 (Uncharacterized protein); GX51_02214 (Homeobox domain-containing protein); GX51_01940 (Lactam utilization protein lamB); GX51_01698 (Uncharacterized protein); GX51_01374 (Cytochrome c oxidase assembly protein subunit 15); GX51_01488 (Cytochrome c oxidase assembly protein subunit 17); GX51_01208 (ADP,ATP carrier protein); GX51_01244 (Mitochondrial import inner membrane translocase subunit tim14); GX51_00883 (Mitochondrial import inner membrane translocase subunit tim17); GX51_00541 (Uncharacterized protein); GX51_00625 (SURF1-like protein); GX51_00810 (COX assembly mitochondrial protein); GX51_00487 (Uncharacterized protein); GX51_00542 (Uncharacterized protein); GX51_00627 (Uncharacterized protein); GX51_00063 (Protoheme IX farnesyltransferase, mitochondrial) -> Mitochondrial protein import, and Respiratory chain complex IV assembly
GX51_08204 (Cytochrome c oxidase assembly protein COX19); GX51_06218 (zf-Tim10_DDP domain-containing protein); GX51_07646 (Uncharacterized protein); GX51_06706 (Uncharacterized protein); GX51_06051 (Sulfhydryl oxidase); GX51_06077 (zf-Tim10_DDP domain-containing protein); GX51_05704 (PUM-HD domain-containing protein); GX51_05676 (Uncharacterized protein); GX51_05620 (Mitochondrial import inner membrane translocase subunit TIM50); GX51_05170 (Uncharacterized protein); GX51_05144 (Uncharacterized protein); GX51_05145 (CHCH domain-containing protein); GX51_05073 (Uncharacterized protein); GX51_04487 (Sulfhydryl oxidase); GX51_04403 (Uncharacterized protein); GX51_04278 (Mitochondrial import inner membrane translocase subunit tim10); GX51_03943 (Uncharacterized protein); GX51_03485 (COX assembly mitochondrial protein); GX51_03143 (Uncharacterized protein); GX51_03276 (zf-Tim10_DDP domain-containing protein); GX51_03252 (Uncharacterized protein); GX51_03191 (Uncharacterized protein); GX51_03013 (Uncharacterized protein); GX51_02747 (CHCH domain-containing protein); GX51_02813 (Lactamase_B domain-containing protein); GX51_02832 (Mitochondrial import inner membrane translocase subunit tim16); GX51_02742 (Cytochrome c oxidase assembly protein subunit 11); GX51_02450 (Uncharacterized protein); GX51_02214 (Homeobox domain-containing protein); GX51_01698 (Uncharacterized protein); GX51_01374 (Cytochrome c oxidase assembly protein subunit 15); GX51_01488 (Cytochrome c oxidase assembly protein subunit 17); GX51_01244 (Mitochondrial import inner membrane translocase subunit tim14); GX51_00883 (Mitochondrial import inner membrane translocase subunit tim17); GX51_00541 (Uncharacterized protein); GX51_00625 (SURF1-like protein); GX51_00810 (COX assembly mitochondrial protein); GX51_00487 (Uncharacterized protein); GX51_00542 (Uncharacterized protein); GX51_00627 (Uncharacterized protein); GX51_00063 (Protoheme IX farnesyltransferase, mitochondrial) -> Mitochondrial protein import, and Respiratory chain complex IV assembly
GX51_08204 (Cytochrome c oxidase assembly protein COX19); GX51_06218 (zf-Tim10_DDP domain-containing protein); GX51_07646 (Uncharacterized protein); GX51_06051 (Sulfhydryl oxidase); GX51_06077 (zf-Tim10_DDP domain-containing protein); GX51_05620 (Mitochondrial import inner membrane translocase subunit TIM50); GX51_05170 (Uncharacterized protein); GX51_05073 (Uncharacterized protein); GX51_04487 (Sulfhydryl oxidase); GX51_04403 (Uncharacterized protein); GX51_04278 (Mitochondrial import inner membrane translocase subunit tim10); GX51_03485 (COX assembly mitochondrial protein); GX51_03143 (Uncharacterized protein); GX51_03276 (zf-Tim10_DDP domain-containing protein); GX51_03191 (Uncharacterized protein); GX51_03013 (Uncharacterized protein); GX51_02747 (CHCH domain-containing protein); GX51_02813 (Lactamase_B domain-containing protein); GX51_02832 (Mitochondrial import inner membrane translocase subunit tim16); GX51_02214 (Homeobox domain-containing protein); GX51_01698 (Uncharacterized protein); GX51_01488 (Cytochrome c oxidase assembly protein subunit 17); GX51_01244 (Mitochondrial import inner membrane translocase subunit tim14); GX51_00883 (Mitochondrial import inner membrane translocase subunit tim17); GX51_00487 (Uncharacterized protein); GX51_00627 (Uncharacterized protein) -> Mitochondrial protein import, and TIM23 mitochondrial import inner membrane translocase complex
GX51_06218 (zf-Tim10_DDP domain-containing protein); GX51_07646 (Uncharacterized protein); GX51_06077 (zf-Tim10_DDP domain-containing protein); GX51_05620 (Mitochondrial import inner membrane translocase subunit TIM50); GX51_05170 (Uncharacterized protein); GX51_05073 (Uncharacterized protein); GX51_04278 (Mitochondrial import inner membrane translocase subunit tim10); GX51_03143 (Uncharacterized protein); GX51_03276 (zf-Tim10_DDP domain-containing protein); GX51_03191 (Uncharacterized protein); GX51_03013 (Uncharacterized protein); GX51_02832 (Mitochondrial import inner membrane translocase subunit tim16); GX51_02214 (Homeobox domain-containing protein); GX51_01244 (Mitochondrial import inner membrane translocase subunit tim14); GX51_00883 (Mitochondrial import inner membrane translocase subunit tim17); GX51_00487 (Uncharacterized protein) -> TIM23 mitochondrial import inner membrane translocase complex, and Tim10-like
GX51_07646 (Uncharacterized protein); GX51_05620 (Mitochondrial import inner membrane translocase subunit TIM50); GX51_05170 (Uncharacterized protein); GX51_02832 (Mitochondrial import inner membrane translocase subunit tim16); GX51_01244 (Mitochondrial import inner membrane translocase subunit tim14); GX51_00883 (Mitochondrial import inner membrane translocase subunit tim17) -> TIM23 mitochondrial import inner membrane translocase complex
GX51_06218 (zf-Tim10_DDP domain-containing protein); GX51_06077 (zf-Tim10_DDP domain-containing protein); GX51_05073 (Uncharacterized protein); GX51_04278 (Mitochondrial import inner membrane translocase subunit tim10); GX51_03276 (zf-Tim10_DDP domain-containing protein); GX51_00487 (Uncharacterized protein) -> Tim10-like, and TIM22 mitochondrial import inner membrane insertion complex
GX51_06051 (Sulfhydryl oxidase); GX51_04487 (Sulfhydryl oxidase); GX51_02747 (CHCH domain-containing protein); GX51_02813 (Lactamase_B domain-containing protein); GX51_01488 (Cytochrome c oxidase assembly protein subunit 17); GX51_00627 (Uncharacterized protein) -> Protein import into mitochondrial intermembrane space, and Erv1 / Alr family
GX51_06706 (Uncharacterized protein); GX51_05704 (PUM-HD domain-containing protein); GX51_05676 (Uncharacterized protein); GX51_03943 (Uncharacterized protein); GX51_03252 (Uncharacterized protein); GX51_02742 (Cytochrome c oxidase assembly protein subunit 11); GX51_02450 (Uncharacterized protein); GX51_01374 (Cytochrome c oxidase assembly protein subunit 15); GX51_00541 (Uncharacterized protein); GX51_00625 (SURF1-like protein); GX51_00542 (Uncharacterized protein); GX51_00063 (Protoheme IX farnesyltransferase, mitochondrial) -> Respiratory chain complex IV assembly, and Heme biosynthesis
GX51_06706 (Uncharacterized protein); GX51_02742 (Cytochrome c oxidase assembly protein subunit 11); GX51_01374 (Cytochrome c oxidase assembly protein subunit 15); GX51_00625 (SURF1-like protein); GX51_00063 (Protoheme IX farnesyltransferase, mitochondrial) -> Mixed, incl. Heme biosynthesis, and Surfeit locus 1/4
GX51_07182 (Cytochrome c); GX51_07051 (Solute carrier family 25 (Mitochondrial phosphate transporter), member); GX51_02771 (Uncharacterized protein); GX51_01940 (Lactam utilization protein lamB); GX51_01208 (ADP,ATP carrier protein) -> Mixed, incl. Cytochrome c-like domain, and Mitochondrial phosphate ion transmembrane transport
GX51_07858 (Mitochondrial outer membrane protein porin); GX51_07595 (HRXXH domain-containing protein); GX51_07115 (Mitochondrial import receptor subunit TOM40); GX51_08241 (Mitochondrial Rho GTPase 1); GX51_07962 (Uncharacterized protein); GX51_07737 (Mitochondrial fission 1 protein); GX51_06303 (Uncharacterized protein); GX51_07698 (Bac_surface_Ag domain-containing protein); GX51_05852 (Solute carrier family 39 (Zinc transporter), member 1/2/3); GX51_05978 (Uncharacterized protein); GX51_05851 (Uncharacterized protein); GX51_05418 (Uncharacterized protein); GX51_04899 (Uncharacterized protein); GX51_04331 (Uncharacterized protein); MDM10 (Mitochondrial distribution and morphology protein 10); GX51_04039 (Lactamase_B domain-containing protein); GX51_03986 (Mitofusin); MDM34 (Mitochondrial distribution and morphology protein 34); MDM12 (Mitochondrial distribution and morphology protein 12); GX51_03318 (Uncharacterized protein); GX51_03086 (MICOS complex subunit); GX51_01073 (Uncharacterized protein); GX51_02557 (MICOS complex subunit MIC12); GX51_02408 (Uncharacterized protein); GX51_02207 (Uncharacterized protein); GX51_02384 (Solute carrier family 39 (Zinc transporter), member 1/2/3); GX51_02383 (Uncharacterized protein); MMM1 (Maintenance of mitochondrial morphology protein 1); GX51_01885 (Uncharacterized protein); GX51_00111 (MICOS complex subunit MIC60); GX51_01615 (Uncharacterized protein); GX51_01457 (Dynamin GTPase); GX51_01075 (MICOS complex subunit MIC10); GX51_00436 (Mitochondrial division protein 1); GX51_00398 (Uncharacterized protein); GX51_00346 (Uncharacterized protein) -> Mixed, incl. Outer mitochondrial membrane protein complex, and Cristae formation
GX51_07858 (Mitochondrial outer membrane protein porin); GX51_07595 (HRXXH domain-containing protein); GX51_07115 (Mitochondrial import receptor subunit TOM40); GX51_08241 (Mitochondrial Rho GTPase 1); GX51_07737 (Mitochondrial fission 1 protein); GX51_06303 (Uncharacterized protein); GX51_07698 (Bac_surface_Ag domain-containing protein); GX51_05852 (Solute carrier family 39 (Zinc transporter), member 1/2/3); GX51_05978 (Uncharacterized protein); GX51_05851 (Uncharacterized protein); GX51_05418 (Uncharacterized protein); GX51_04899 (Uncharacterized protein); GX51_04331 (Uncharacterized protein); MDM10 (Mitochondrial distribution and morphology protein 10); GX51_04039 (Lactamase_B domain-containing protein); GX51_03986 (Mitofusin); MDM34 (Mitochondrial distribution and morphology protein 34); MDM12 (Mitochondrial distribution and morphology protein 12); GX51_03318 (Uncharacterized protein); GX51_01073 (Uncharacterized protein); GX51_02408 (Uncharacterized protein); GX51_02207 (Uncharacterized protein); GX51_02384 (Solute carrier family 39 (Zinc transporter), member 1/2/3); GX51_02383 (Uncharacterized protein); MMM1 (Maintenance of mitochondrial morphology protein 1); GX51_01885 (Uncharacterized protein); GX51_01615 (Uncharacterized protein); GX51_01457 (Dynamin GTPase); GX51_00436 (Mitochondrial division protein 1); GX51_00398 (Uncharacterized protein); GX51_00346 (Uncharacterized protein) -> Outer mitochondrial membrane protein complex, and Zinc/iron permease
GX51_07858 (Mitochondrial outer membrane protein porin); GX51_07115 (Mitochondrial import receptor subunit TOM40); GX51_08241 (Mitochondrial Rho GTPase 1); GX51_07737 (Mitochondrial fission 1 protein); GX51_07698 (Bac_surface_Ag domain-containing protein); GX51_05978 (Uncharacterized protein); GX51_05851 (Uncharacterized protein); GX51_05418 (Uncharacterized protein); GX51_04331 (Uncharacterized protein); MDM10 (Mitochondrial distribution and morphology protein 10); GX51_03986 (Mitofusin); MDM34 (Mitochondrial distribution and morphology protein 34); MDM12 (Mitochondrial distribution and morphology protein 12); GX51_03318 (Uncharacterized protein); GX51_01073 (Uncharacterized protein); GX51_02408 (Uncharacterized protein); GX51_02207 (Uncharacterized protein); GX51_02384 (Solute carrier family 39 (Zinc transporter), member 1/2/3); GX51_02383 (Uncharacterized protein); MMM1 (Maintenance of mitochondrial morphology protein 1); GX51_01885 (Uncharacterized protein); GX51_01457 (Dynamin GTPase); GX51_00436 (Mitochondrial division protein 1); GX51_00398 (Uncharacterized protein); GX51_00346 (Uncharacterized protein) -> Outer mitochondrial membrane protein complex, and Mitochondrial fusion
GX51_07858 (Mitochondrial outer membrane protein porin); GX51_07115 (Mitochondrial import receptor subunit TOM40); GX51_08241 (Mitochondrial Rho GTPase 1); GX51_07698 (Bac_surface_Ag domain-containing protein); GX51_05851 (Uncharacterized protein); GX51_05418 (Uncharacterized protein); GX51_04331 (Uncharacterized protein); MDM10 (Mitochondrial distribution and morphology protein 10); GX51_03986 (Mitofusin); MDM34 (Mitochondrial distribution and morphology protein 34); MDM12 (Mitochondrial distribution and morphology protein 12); GX51_03318 (Uncharacterized protein); GX51_01073 (Uncharacterized protein); GX51_02207 (Uncharacterized protein); GX51_02383 (Uncharacterized protein); MMM1 (Maintenance of mitochondrial morphology protein 1); GX51_00398 (Uncharacterized protein) -> Outer mitochondrial membrane protein complex
GX51_07115 (Mitochondrial import receptor subunit TOM40); GX51_07698 (Bac_surface_Ag domain-containing protein); GX51_05851 (Uncharacterized protein); GX51_01073 (Uncharacterized protein); GX51_02207 (Uncharacterized protein); GX51_02383 (Uncharacterized protein); GX51_00398 (Uncharacterized protein) -> Mitochondrial outer membrane translocase complex
GX51_07037 (Uncharacterized protein); GX51_07086 (Uncharacterized protein); GX51_06513 (Uncharacterized protein); GX51_03915 (Uncharacterized protein); GX51_01404 (Uncharacterized protein); GX51_02465 (Uncharacterized protein) -> Mixed, incl. MWP complex, and Tubular endosome
GX51_04331 (Uncharacterized protein); MDM10 (Mitochondrial distribution and morphology protein 10); MDM34 (Mitochondrial distribution and morphology protein 34); MDM12 (Mitochondrial distribution and morphology protein 12); MMM1 (Maintenance of mitochondrial morphology protein 1) -> ERMES complex
GX51_07737 (Mitochondrial fission 1 protein); GX51_05978 (Uncharacterized protein); GX51_02408 (Uncharacterized protein); GX51_01457 (Dynamin GTPase); GX51_00436 (Mitochondrial division protein 1) -> Mitochondrial fission, and Heme transport
GX51_07595 (HRXXH domain-containing protein); GX51_06303 (Uncharacterized protein); GX51_05852 (Solute carrier family 39 (Zinc transporter), member 1/2/3); GX51_04899 (Uncharacterized protein); GX51_04039 (Lactamase_B domain-containing protein); GX51_01615 (Uncharacterized protein) -> Zinc/iron permease, and Cell adhesion molecule binding
GX51_07962 (Uncharacterized protein); GX51_03086 (MICOS complex subunit); GX51_02557 (MICOS complex subunit MIC12); GX51_00111 (MICOS complex subunit MIC60); GX51_01075 (MICOS complex subunit MIC10) -> MICOS complex
GX51_06591 (ATP synthase mitochondrial F1 complex assembly factor 2); GX51_06467 (ATP synthase mitochondrial F1 complex assembly factor 1); GX51_05383 (Uncharacterized protein); GX51_05386 (Mitochondrial inner membrane protease ATP23); GX51_04571 (Uncharacterized protein) -> Proton-transporting ATP synthase complex assembly, and Positive regulation of mitochondrial translation
GX51_06895 (Uncharacterized protein); GX51_04532 (DAO domain-containing protein); GX51_04202 (Uncharacterized protein); GX51_02139 (Uncharacterized protein); GX51_03585 (Queuine tRNA-ribosyltransferase accessory subunit 2); GX51_03566 (Uncharacterized protein); GX51_02573 (PITH domain-containing protein); GX51_02417 (Queuine tRNA-ribosyltransferase catalytic subunit 1); GX51_02233 (tRNA modification GTPase); GX51_02264 (tRNA uridine 5-carboxymethylaminomethyl modification enzyme GidA); GX51_02323 (Uncharacterized protein); GX51_02232 (Uncharacterized protein); GX51_02322 (Uncharacterized protein); GX51_01526 (Uncharacterized protein); GX51_01722 (DNA (Cytosine-5-)-methyltransferase); GX51_00590 (Uncharacterized protein); GX51_00320 (Haloacid dehalogenase, type II) -> Mixed, incl. 60Kd inner membrane protein, and Queuine tRNA-ribosyltransferase
GX51_06895 (Uncharacterized protein); GX51_04532 (DAO domain-containing protein); GX51_02139 (Uncharacterized protein); GX51_03585 (Queuine tRNA-ribosyltransferase accessory subunit 2); GX51_03566 (Uncharacterized protein); GX51_02573 (PITH domain-containing protein); GX51_02417 (Queuine tRNA-ribosyltransferase catalytic subunit 1); GX51_02233 (tRNA modification GTPase); GX51_02264 (tRNA uridine 5-carboxymethylaminomethyl modification enzyme GidA); GX51_01526 (Uncharacterized protein); GX51_01722 (DNA (Cytosine-5-)-methyltransferase); GX51_00590 (Uncharacterized protein) -> Mixed, incl. 60Kd inner membrane protein, and Queuine tRNA-ribosyltransferase
GX51_02139 (Uncharacterized protein); GX51_03566 (Uncharacterized protein); GX51_02233 (tRNA modification GTPase); GX51_02264 (tRNA uridine 5-carboxymethylaminomethyl modification enzyme GidA); GX51_01526 (Uncharacterized protein); GX51_00590 (Uncharacterized protein) -> 60Kd inner membrane protein, and Endoplasmic reticulum vesicle transporter
GX51_08104 (Uncharacterized protein); GX51_07701 (Cytochrome c heme lyase); GX51_07352 (23S rRNA (-N6)-methyltransferase); GX51_07146 (F-box domain-containing protein); GX51_05215 (Uncharacterized protein); GX51_05117 (Alkylated DNA repair protein AlkB); GX51_04657 (Uncharacterized protein); GX51_04212 (Sidoreflexin); GX51_01590 (Cytochrome c heme lyase); GX51_01201 (Fe2OG dioxygenase domain-containing protein); GX51_01235 (Uncharacterized protein) -> Mixed, incl. Holocytochrome-c synthase activity, and 2OG-Fe(II) oxygenase superfamily
